Organism: Geomonas terrae. Proteins placed by automatic annotation (unreviewed entries).

Member: glycine hydroxymethyltransferase (EC 2.1.2.1). Genes: glyA (E4633_13405, A0A4S1CD31)
  (6R)-5,10-methylene-5,6,7,8-tetrahydrofolate + glycine + H2O = (6S)-5,6,7,8-tetrahydrofolate + L-serine [RHEA:15481]
Member: methylenetetrahydrofolate reductase (NADH) (EC 1.5.1.54); methylenetetrahydrofolate reductase [NAD(P)H] (EC 1.5.1.20). Genes: E4633_12305 (A0A4S1CCJ9)
  (6S)-5-methyl-5,6,7,8-tetrahydrofolate + NAD(+) = (6R)-5,10-methylene-5,6,7,8-tetrahydrofolate + NADH + H(+) [RHEA:19821]
Member: methylenetetrahydrofolate dehydrogenase (NADP(+)) (EC 1.5.1.5); methenyltetrahydrofolate cyclohydrolase (EC 3.5.4.9). Genes: folD (E4633_17015, A0A4S1CCF6)
  (6R)-5,10-methylene-5,6,7,8-tetrahydrofolate + NADP(+) = (6R)-5,10-methenyltetrahydrofolate + NADPH [RHEA:22812]
  (6R)-5,10-methenyltetrahydrofolate + H2O = (6R)-10-formyltetrahydrofolate + H(+) [RHEA:23700]
Member: methenyltetrahydrofolate cyclohydrolase (EC 3.5.4.9); methylenetetrahydrofolate dehydrogenase (NADP(+)) (EC 1.5.1.5). Genes: folD (E4633_14320, A0A4S1CEM8)
  (6R)-5,10-methenyltetrahydrofolate + H2O = (6R)-10-formyltetrahydrofolate + H(+) [RHEA:23700]
  (6R)-5,10-methylene-5,6,7,8-tetrahydrofolate + NADP(+) = (6R)-5,10-methenyltetrahydrofolate + NADPH [RHEA:22812]
Other members. Genes: E4633_00830 (A0A4S1CJZ3)

Pathway: tetrahydrofolate interconversion (one-carbon metabolism) in Geomonas terrae.
